MBD3L1: predicted functional interactions
Reactome functional interaction network. Organism: Homo sapiens.

MBD3L1 has a predicted functional interaction (classifier score) with BCL11A (0.92), BRMS1L (0.89), CHD3 (0.96), CHD4 (0.96), GATAD2A (0.93), GATAD2B (0.96), GTF2IRD1 (0.91), HDAC2 (0.89), HMBOX1 (0.88), KLF16 (0.88), MBD2 (0.92), MBD3 (0.94), MTA2 (0.92), MTA3 (0.92), MXD1 (0.89), MXD4 (0.89), PHF21A (0.89), RBBP4 (0.89), SAP30L (0.89), SIN3A (0.89), SNAI3 (0.89), ZBTB2 (0.91), ZBTB20 (0.91), ZBTB4 (0.89), ZBTB7A (0.89), ZNF219 (0.92), ZNF296 (0.91).